L-proline biosynthesis in Streptococcus macacae NCTC 11558

Class: Amino-acid biosynthesis. Proteins placed by automatic annotation (unreviewed entries).

Sub-pathway: L-glutamate 5-semialdehyde from L-glutamate
Step 1 of 2: glutamate 5-kinase (EC 2.7.2.11). Genes: proB (STRMA_0045, G5JXZ9)
  L-glutamate + ATP = L-glutamyl 5-phosphate + ADP [RHEA:14877]
Step 2 of 2: glutamate-5-semialdehyde dehydrogenase (EC 1.2.1.41). Genes: proA (STRMA_0046, G5JY00)
  L-glutamate 5-semialdehyde + phosphate + NADP(+) = L-glutamyl 5-phosphate + NADPH + H(+) [RHEA:19541]

Sub-pathway: L-proline from L-glutamate 5-semialdehyde
Step 1 of 1: pyrroline-5-carboxylate reductase (EC 1.5.1.2). Genes: proC (STRMA_1863, G5JWB7)
  L-proline + NAD(+) = (S)-1-pyrroline-5-carboxylate + NADH + 2 H(+) [RHEA:14105]
  L-proline + NADP(+) = (S)-1-pyrroline-5-carboxylate + NADPH + 2 H(+) [RHEA:14109]
